Gluconeogenesis in Treponema phagedenis

Class: Carbohydrate biosynthesis. Proteins placed by automatic annotation (unreviewed entries).

Member: phosphoenolpyruvate carboxykinase (GTP) (EC 4.1.1.32). Genes: pckG (TPHV1_30201, A0A0B7H049)
  oxaloacetate + GTP = phosphoenolpyruvate + GDP + CO2 [RHEA:10388]
Member: glucose-6-phosphate isomerase (EC 5.3.1.9). Genes: pgi (TPHV1_30186, A0A0B7H033)
  alpha-D-glucose 6-phosphate = beta-D-fructose 6-phosphate [RHEA:11816]
Member: triose-phosphate isomerase (EC 5.3.1.1). Genes: tpiA (TPHV1_260012, A0A0B7GU76)
  D-glyceraldehyde 3-phosphate = dihydroxyacetone phosphate [RHEA:18585]
